tRNA modification in Candidatus Endolissoclinum faulkneri L2

Genome GCF_000319385.1 (Alphaproteobacteria); 23 of 67 orthologous groups present.

- MiaA, tRNA A37 N6-isopentenylltransferase MiaA (COG0324; EC 2.5.1.75): A1OE_RS03450 (WP_237737651.1, 315 aa)
- MiaB, tRNA A37 methylthiotransferase MiaB (COG0621; EC 2.8.4.3): A1OE_RS01325 (WP_015088154.1, 431 aa)
- TsaB, tRNA A37 threonylcarbamoyladenosine modification protein TsaB (COG1214): A1OE_RS00825 (WP_052312384.1, 217 aa)
- TsaC, tRNA A37 threonylcarbamoyladenosine synthetase subunit TsaC/SUA5/YrdC (COG0009; EC 2.7.7.87): A1OE_RS03175 (WP_015088854.1, 312 aa)
- TsaD, tRNA A37 threonylcarbamoyltransferase TsaD (COG0533; EC 2.3.1.234): A1OE_RS02205 (WP_015088469.1, 352 aa)
- TsaE, tRNA A37 threonylcarbamoyladenosine biosynthesis protein TsaE (COG0802): A1OE_RS03775 (WP_015089104.1, 159 aa)
- TrmB, tRNA G46 N7-methylase TrmB (COG0220; EC 2.1.1.33): A1OE_RS00250 (WP_237737655.1, 233 aa)
- TrmD, tRNA G37 N-methylase TrmD (COG0336; EC 2.1.1.228): A1OE_RS01170 (WP_015088089.1, 247 aa)
- MnmA, tRNA U34 2-thiouridine synthase MnmA/TrmU, contains the PP-loop ATPase domain (COG0482; EC 2.8.1.13): A1OE_RS02710 (WP_044283263.1, 393 aa)
- MnmE, tRNA U34 5-carboxymethylaminomethyl modifying GTPase MnmE/TrmE (COG0486): A1OE_RS04055 (WP_015089199.1, 444 aa)
- MnmG, tRNA U34 5-carboxymethylaminomethyl modifying enzyme MnmG/GidA (COG0445): A1OE_RS04050 (WP_015089198.1, 622 aa)
- PcnB, tRNA nucleotidyltransferase/poly(A) polymerase (COG0617; EC 2.7.7.72): A1OE_RS02685 (WP_015088635.1, 409 aa)
- SpoU, tRNA G18 (ribose-2'-O)-methylase SpoU (COG0566; EC 2.1.1.34): A1OE_RS00810 (WP_015087950.1, 296 aa)
- TadA, tRNA(Arg) A34 adenosine deaminase TadA (COG0590; EC 3.5.4.33): A1OE_RS00290 (WP_320408559.1, 168 aa)
- RluF, tRNA(Tyr)-35 pseudouridylate synthase RluF (COG1187): A1OE_RS03970 (WP_015089170.1, 286 aa)
- TilS, tRNA(Ile)-lysidine synthase TilS/MesJ or tRNA-C32 2-thiocytidine synthase TtcA (COG0037; EC 6.3.4.19;EC 2.8.1.-): A1OE_RS04140 (WP_015088207.1, 457 aa)
- Trm4, tRNA-C34 or C48 C5-methylase Trm4/Trm9 (COG0144; EC:2.1.1.229;EC 2.1.1.-): A1OE_RS01135 (WP_044283204.1, 448 aa)
- Trm7, tRNA-C32/G34 (ribose-2'-O)-methylase Trm7 (COG0293; EC 2.1.1.205): A1OE_RS03615 (WP_015089046.1, 239 aa)
- CmoM, tRNA-U34 5-carboxymethoxyuridine methylase CmoM (COG2227; EC:2.1.1.-): A1OE_RS00410 (WP_015087833.1, 268 aa)
- TapT, tRNA-U47 aminocarboxypropyltransferase TapT (COG1187; EC:2.5.1.25): A1OE_RS03970 (WP_015089170.1, 286 aa)
- TrmN6, tRNA1(Val) A37 N6-methylase TrmN6 (COG4123; EC 2.1.1.223): A1OE_RS00925 (WP_015087999.1, 247 aa)
- TruA, tRNA-U38,U39,U40 pseudouridine synthase TruA (COG0101; EC 5.4.99.12): A1OE_RS01080 (WP_044283202.1, 251 aa)
- TruB, tRNA-U55 pseudouridine synthase TruB (COG0130; EC 5.4.99.25): A1OE_RS00220 (WP_015087776.1, 317 aa)
Not found in this genome: DusA (COG0042), MiaE (COG4445), TcdA (COG1179), Bud32 (COG3642), Pcc1 (COG2892), Trm11 (COG1041), MnmC (COG4121), QueA (COG0809), QueC (COG0603), QueD (COG0720), QueE (COG0602), QueFC (COG0780), QueG (COG1600), CCA1 (COG1746), Cgi121 (COG1617), Gcd14 (COG2519), Pus10 (COG1258), SEN2 (COG1676), SelU (COG2603), Tan1 (COG1818), Tgt (COG0343), Thg1 (COG4021), TiaS (COG1571), TmcA (COG1444), TmcAL (COG1323), Trl1 (COG5324), Trm5 (COG2520), TrmA (COG2265), TrmFO (COG1206), TrmJ (COG0565), Dcm (COG0270), CmoB (COG0500), TrmK (COG2384), TrmL (COG0219), TrmO (COG1720), TrmR (COG4122), TrmY (COG1901), Trm1 (COG1867), Trm10 (COG2419), Trm14 (COG0116), TruD (COG0585), Tyw1 (COG0731), Tyw3 (COG1590),  (COG2117)
